Organism: Chenopodium quinoa
Source: MapMan bin assignment (PLAZA 5.0)

Genes assigned to this bin (14):
LOC110737155 LOC110722307 LOC110732531 LOC110730193 AUR62004882 LOC110702431 AUR62044773 AUR62035176 AUR62012131 AUR62010674 AUR62017367 AUR62013621 AUR62010528 AUR62004227

MapMan bin: RNA biosynthesis > transcriptional regulation > AHL transcription factor superfamily > clade-A transcription factor (AHL)
Identifier: 15.5.8.1
Parent bin: RNA biosynthesis > transcriptional regulation > AHL transcription factor superfamily
